Organism: Allium sativum
Source: MapMan bin assignment (PLAZA 5.0)

Genes assigned to this bin (1):
- Asa2G03428

MapMan bin: Photosynthesis > photophosphorylation > photosystem II > photosynthetic acclimation > regulatory acetylation > lysine acetyltransferase (NSI)
Identifier: 1.1.1.5.2.1
Parent bin: Photosynthesis > photophosphorylation > photosystem II > photosynthetic acclimation > regulatory acetylation
